L-arabinose degradation via L-arabinitol in Talaromyces rugulosus

Class: Carbohydrate degradation. Proteins placed by automatic annotation (unreviewed entries).

Sub-pathway: D-xylulose 5-phosphate from L-arabinose (fungal route)
Step 4 of 5: D-xylulose reductase (EC 1.1.1.9). Genes: TRUGW13939_00054 (A0A7H8QII1), TRUGW13939_02074 (A0A7H8QM70), TRUGW13939_09269 (A0A7H8RC69)
  xylitol + NAD(+) = D-xylulose + NADH + H(+) [RHEA:20433]
